Secondary metabolism > phenolics > flavonoid biosynthesis > polyketide/acetate pathway > acetyl-CoA carboxylase (ACC)
Chenopodium quinoa, MapMan bin assignment (PLAZA 5.0)

Identifier: 9.2.2.1.4
Parent bin: Secondary metabolism > phenolics > flavonoid biosynthesis > polyketide/acetate pathway

Genes assigned to this bin (2):
- LOC110682789 (acetyl-CoA carboxylase 1-like)
- LOC110696502 (acetyl-CoA carboxylase 1-like)
